Pathway: Propanoate metabolism - Burkholderia pseudomultivorans
KEGG pathway bpsl00640
Organism: Burkholderia pseudomultivorans (Prokaryotes > Bacteria > Betaproteobacteria > Burkholderia)
Genes are placed on KEGG's reference pathway by orthology. The organism may not use every step.
Class: Metabolism > Carbohydrate metabolism

Methylcitrate cycle (module M00982, complete in this genome)
Step 1: Oxaloacetate + Propanoyl-CoA <=> 2-Methylcitrate. 2-Methylcitrate + CoA <=> Propanoyl-CoA + Oxaloacetate + H2O (R00931, EC 2.3.3.5). Catalysed by 2-methylcitrate synthase: WS57_00895.
Step 2: 2-Methylcitrate => 2-Methyl-trans-aconitate. 2-Methylcitrate <=> 2-Methyl-trans-aconitate + H2O (R11263, EC 4.2.1.117). Catalysed by 2-methylcitrate dehydratase (2-methyl-trans-aconitate forming): WS57_00900.
Step 3: 2-Methyl-trans-aconitate <=> (Z)-But-2-ene-1,2,3-tricarboxylate (R11264, EC 5.3.3.-). Catalysed by 2-methylaconitate isomerase: WS57_00905.
  Alternative to steps 2-3: 2-Methylcitrate => (Z)-But-2-ene-1,2,3-tricarboxylate. 2-Methylcitrate <=> (Z)-But-2-ene-1,2,3-tricarboxylate + H2O (R04424, EC 4.2.1.79). Catalysed by 2-methylcitrate dehydratase: prpD (WS57_08985).
Step 4: (Z)-But-2-ene-1,2,3-tricarboxylate <=> (2S,3R)-3-Hydroxybutane-1,2,3-tricarboxylate. (2S,3R)-3-Hydroxybutane-1,2,3-tricarboxylate <=> (Z)-But-2-ene-1,2,3-tricarboxylate + H2O (R04425, EC 4.2.1.99). Catalysed by aconitate hydratase 2 / 2-methylisocitrate dehydratase: WS57_06105; aconitate hydratase A / 2-methylisocitrate dehydratase: acnA (WS57_08990).
Step 5: (2S,3R)-3-Hydroxybutane-1,2,3-tricarboxylate <=> Succinate. (2S,3R)-3-Hydroxybutane-1,2,3-tricarboxylate <=> Pyruvate + Succinate (R00409, EC 4.1.3.30). Catalysed by isocitrate/methylisocitrate lyase: WS57_22295, WS57_28790; methylisocitrate lyase: prpB (WS57_00890).
Step 6: Succinate => Fumarate. Quinone + Succinate <=> Hydroquinone + Fumarate (R02164, EC 1.3.5.1). Catalysed by succinate dehydrogenase flavoprotein subunit: WS57_08950; succinate dehydrogenase iron-sulfur subunit: sdhB (WS57_08945), sdhB (WS57_15725); succinate dehydrogenase cytochrome b subunit: WS57_08960; succinate dehydrogenase membrane anchor subunit: WS57_08955.
Step 7: Fumarate => (S)-Malate. (S)-Malate <=> Fumarate + H2O (R01082, EC 4.2.1.2). Catalysed by fumarate hydratase, class I: WS57_29750; fumarate hydratase, class II: WS57_23000.
Step 8: (S)-Malate => Oxaloacetate. (S)-Malate + NAD+ <=> Oxaloacetate + NADH + H+ (R00342, EC 1.1.1.37). Catalysed by malate dehydrogenase: WS57_08970. Alternatively: (S)-Malate + Quinone <=> Oxaloacetate + Hydroquinone (R00361, EC 1.1.5.4). Catalysed by malate dehydrogenase (quinone): WS57_12110.

Further reactions
  Propenoyl-CoA <=> 3-Hydroxypropionyl-CoA. 3-Hydroxypropionyl-CoA <=> Propenoyl-CoA + H2O (R03045, EC 4.2.1.17). Catalysed by enoyl-CoA hydratase: WS57_20150.
  3-Oxopropanoate => Acetyl-CoA. 3-Oxopropanoate + CoA + NAD+ <=> Acetyl-CoA + CO2 + NADH + H+ (R00705, EC 1.2.1.18, 1.2.1.27). Catalysed by malonate-semialdehyde dehydrogenase (acetylating) / methylmalonate-semialdehyde dehydrogenase: WS57_03135, WS57_06885, WS57_08375, WS57_25390.
  3-Oxopropanoate => Acetyl-CoA. 3-Oxopropanoate + CoA + NADP+ <=> Acetyl-CoA + CO2 + NADPH + H+ (R00706, EC 1.2.1.18). Catalysed by malonate-semialdehyde dehydrogenase (acetylating) / methylmalonate-semialdehyde dehydrogenase: WS57_03135, WS57_06885, WS57_08375, WS57_25390.
  Propanoyl-CoA <=> Propionyladenylate. Propionyladenylate + CoA <=> AMP + Propanoyl-CoA (R00926, EC 6.2.1.1). Catalysed by acetyl-CoA synthetase: WS57_03130, WS57_14235, WS57_17070, WS57_24300, WS57_29735.
  Propionyladenylate <=> Propanoate. ATP + Propanoate <=> Diphosphate + Propionyladenylate (R01354, EC 6.2.1.1). Catalysed by acetyl-CoA synthetase: WS57_03130, WS57_14235, WS57_17070, WS57_24300, WS57_29735.
  Propanoate <=> Propanoyl-CoA. ATP + Propanoate + CoA <=> ADP + Orthophosphate + Propanoyl-CoA (R00920, EC 6.2.1.13). Catalysed by acetate---CoA ligase (ADP-forming): WS57_24805.
  Propanoyl phosphate <=> Propanoyl-CoA. Propanoyl-CoA + Orthophosphate <=> Propanoyl phosphate + CoA (R00921, EC 2.3.1.8). Catalysed by phosphate acetyltransferase: WS57_08225, WS57_24580.
  Thiamin diphosphate + 2-Oxobutanoate => 2-(alpha-Hydroxypropyl)thiamine diphosphate. 2-Oxobutanoate + Thiamin diphosphate <=> 2-(alpha-Hydroxypropyl)thiamine diphosphate + CO2 (R10996, EC 1.2.4.4). Catalysed by 2-oxoisovalerate dehydrogenase E1 component subunit alpha: WS57_16600; 2-oxoisovalerate dehydrogenase E1 component subunit beta: WS57_16595.
  2-(alpha-Hydroxypropyl)thiamine diphosphate + Enzyme N6-(lipoyl)lysine <=> Enzyme N6-(S-propyldihydrolipoyl)lysine + Thiamin diphosphate (R10997, EC 1.2.4.4). Catalysed by 2-oxoisovalerate dehydrogenase E1 component subunit alpha: WS57_16600; 2-oxoisovalerate dehydrogenase E1 component subunit beta: WS57_16595.
  Enzyme N6-(S-propyldihydrolipoyl)lysine => Enzyme N6-(dihydrolipoyl)lysine + Propanoyl-CoA. Propanoyl-CoA + Enzyme N6-(dihydrolipoyl)lysine <=> CoA + Enzyme N6-(S-propyldihydrolipoyl)lysine (R10998, EC 2.3.1.168). Catalysed by 2-oxoisovalerate dehydrogenase E2 component (dihydrolipoyl transacylase): WS57_16590.
  Enzyme N6-(dihydrolipoyl)lysine => Enzyme N6-(lipoyl)lysine. Enzyme N6-(dihydrolipoyl)lysine + NAD+ <=> Enzyme N6-(lipoyl)lysine + NADH + H+ (R07618, EC 1.8.1.4). Catalysed by dihydrolipoyl dehydrogenase: WS57_16585, WS57_26025, WS57_29265.
  Propanoate <=> Propanoyl phosphate. ATP + Propanoate <=> ADP + Propanoyl phosphate (R01353, EC 2.7.2.1). Catalysed by acetate kinase: WS57_24555.
  Propenoyl-CoA => Propanoyl-CoA. Propanoyl-CoA + NADP+ <=> Propenoyl-CoA + NADPH + H+ (R00919, EC 1.3.1.-). Catalysed by acrylyl-CoA reductase (NADPH): WS57_01235.
  3-Oxopropanoate <=> beta-Alanine. L-Alanine + 3-Oxopropanoate <=> Pyruvate + beta-Alanine (R00907, EC 2.6.1.18). Catalysed by beta-alanine--pyruvate transaminase: WS57_06890.
  beta-Alanine <=> 3-Oxopropanoate. beta-Alanine + 2-Oxoglutarate <=> 3-Oxopropanoate + L-Glutamate (R00908, EC 2.6.1.19). Catalysed by 4-aminobutyrate aminotransferase: WS57_01295.
  Acetyl-CoA => Malonyl-CoA. ATP + Acetyl-CoA + HCO3- <=> ADP + Orthophosphate + Malonyl-CoA (R00742, EC 6.4.1.2). Catalysed by acetyl-CoA carboxylase, biotin carboxylase subunit: WS57_20465, WS57_33455; acetyl-CoA carboxylase carboxyl transferase subunit alpha: WS57_28980; acetyl-CoA carboxylase carboxyl transferase subunit beta: WS57_08800; acetyl-CoA carboxylase biotin carboxyl carrier protein: WS57_20470, WS57_33450.
  (S)-Methylmalonyl-CoA => Propanoyl-CoA. (S)-Methylmalonyl-CoA <=> Propanoyl-CoA + CO2 (R00923, EC 4.1.1.-). Catalysed by methylmalonyl-CoA decarboxylase: WS57_22190.
  (S)-Methylmalonate semialdehyde => Propanoyl-CoA. (S)-Methylmalonate semialdehyde + CoA + NAD+ <=> Propanoyl-CoA + CO2 + NADH + H+ (R00935, EC 1.2.1.27). Catalysed by malonate-semialdehyde dehydrogenase (acetylating) / methylmalonate-semialdehyde dehydrogenase: WS57_03135, WS57_06885, WS57_08375, WS57_25390.
  Succinate <=> Succinyl-CoA. ATP + Succinate + CoA <=> ADP + Orthophosphate + Succinyl-CoA (R00405, EC 6.2.1.5). Catalysed by succinyl-CoA synthetase alpha subunit: WS57_32010; succinyl-CoA synthetase beta subunit: sucC (WS57_32015).
  Glycerone phosphate => Methylglyoxal. Glycerone phosphate <=> Methylglyoxal + Orthophosphate (R01016, EC 4.2.3.3). Catalysed by methylglyoxal synthase: WS57_30265.

Modules complete in this genome
  Methylcitrate cycle (M00982)
